MapMan bin: Nutrient uptake
Species: Pisum sativum
Database: MapMan bin assignment (PLAZA 5.0)
Identifier: 25
Child terms with annotated genes: Nutrient uptake > nitrogen assimilation (34); Nutrient uptake > sulfur assimilation (11); Nutrient uptake > phosphorus assimilation (34); Nutrient uptake > metal homeostasis (77)

Nutrient uptake > nitrogen assimilation (34):
Psat0s1971g0240, Psat0s3925g0040, Psat0s690g0040, Psat1g096200, Psat1g185960, Psat2g046240, Psat2g077040, Psat2g175800, Psat2g178360, Psat3g025680, Psat3g078160, Psat3g098920, Psat4g061680, Psat4g071440, Psat4g075720, Psat4g087360, Psat4g087640, Psat4g113000, Psat4g194400, Psat4g224960, Psat5g022560, Psat5g091280, Psat5g120440, Psat5g134440, Psat6g028680,
Psat6g037200, Psat6g167400, Psat6g167440, Psat6g167480, Psat6g178160, Psat6g197400, Psat7g123960, Psat7g145280, Psat7g164040

Nutrient uptake > sulfur assimilation (11):
- Psat4g082000
- Psat6g202040
- Psat2g171480
- Psat4g006280
- Psat7g170960
- Psat0s1971g0360
- Psat1g063920
- Psat1g086840
- Psat1g179680
- Psat1g163480
- Psat3g164760

Nutrient uptake > phosphorus assimilation (34):
- Psat1g071040
- Psat6g165040
- Psat6g125640
- Psat3g199720
- Psat6g110760
- Psat3g056840
- Psat3g053640
- Psat3g057880
- Psat6g232400
- Psat6g143760
- Psat3g058920
- Psat1g204960
- Psat2g116160
- Psat6g122480
- Psat7g235880
- Psat6g029360
- Psat6g174200
- Psat6g039280
- Psat6g104560
- Psat0ss9727g0040
- Psat4g113960
- Psat6g042960
- Psat1g024040
- Psat4g033840
- Psat3g199680
- Psat5g104680
- Psat3g026120
- Psat2g057760
- Psat0s441g0080
- Psat0s2233g0400
- Psat7g113760
- Psat3g199640
- Psat2g062320
- Psat3g021000

Nutrient uptake > metal homeostasis (77):
Psat0s1183g0200 Psat0s2493g0120 Psat0s2528g0080 Psat0s4073g0040 Psat0s469g0040 Psat0s843g0040 Psat0s843g0080 Psat0ss9065g0040 Psat0ss9065g0240 Psat1g010760 Psat1g012080 Psat1g012840 Psat1g036240 Psat1g121160 Psat1g122720 Psat1g170720 Psat1g186440 Psat1g212320 Psat2g013120 Psat2g013800 Psat2g030160 Psat2g030280 Psat2g172960 Psat2g173000 Psat3g012720
Psat3g076480 Psat3g076560 Psat3g076680 Psat3g104640 Psat3g112360 Psat3g124720 Psat3g134920 Psat3g134960 Psat3g162840 Psat3g175880 Psat4g051040 Psat4g079520 Psat4g079600 Psat4g079640 Psat4g079680 Psat4g079760 Psat4g191600 Psat4g211840 Psat4g221920 Psat4g222040 Psat5g012640 Psat5g033920 Psat5g074240 Psat5g144520 Psat5g171400
Psat5g207560 Psat5g249760 Psat5g266480 Psat5g285760 Psat6g023040 Psat6g036560 Psat6g036600 Psat6g049440 Psat6g053280 Psat6g093320 Psat6g137520 Psat6g177480 Psat6g177600 Psat6g196560 Psat6g219200 Psat6g234600 Psat7g007520 Psat7g010880 Psat7g104240 Psat7g122200 Psat7g178360 Psat7g211560 Psat7g213120 Psat7g241040 Psat7g247120
Psat7g249920 Psat7g258400
